Organism: Trochodendron aralioides
Source: MapMan bin assignment (PLAZA 5.0)

Genes assigned to this bin (3):
- TAR629G0745
- TAR629G1838
- TAR623G0700

MapMan bin: Cell cycle organisation > germline development > embryogenesis > regulatory factor (GEX1)
Identifier: 13.7.4.1
Parent bin: Cell cycle organisation > germline development > embryogenesis
